MapMan bin: Cell cycle organisation > organelle division > plastid division > peptidoglycan system
Species: Phyllostachys edulis
Database: MapMan bin assignment (PLAZA 5.0)
Identifier: 13.6.1.8
Parent bin: Cell cycle organisation > organelle division > plastid division
Child terms with annotated genes: Cell cycle organisation > organelle division > plastid division > peptidoglycan system > UDP-N-acetylmuramic acid pentapeptide formation (4); Cell cycle organisation > organelle division > plastid division > peptidoglycan system > GlcNAc:UDP-N-acetylmuramic acid pentapeptide-PP-undecaprenol formation (3)

Cell cycle organisation > organelle division > plastid division > peptidoglycan system > UDP-N-acetylmuramic acid pentapeptide formation (4):
PH02Gene46390 PH02Gene41210 PH02Gene01620 PH02Gene43003

Cell cycle organisation > organelle division > plastid division > peptidoglycan system > GlcNAc:UDP-N-acetylmuramic acid pentapeptide-PP-undecaprenol formation (3):
PH02Gene06096 PH02Gene31976 PH02Gene33322
